Organism: Micromonospora viridifaciens. Proteins placed by automatic annotation (unreviewed entries).

Other members. Genes: GA0074695_0505 (A0A1C4UHY1)

Pathway: UDP-alpha-D-xylose biosynthesis (nucleotide-sugar biosynthesis) in Micromonospora viridifaciens.
